Organism: Fusarium coffeatum. Proteins placed by automatic annotation (unreviewed entries).

Other members. Genes: FIESC28_04415 (A0A366S1Q7)

Pathway: L-alanine degradation via transaminase pathway (amino-acid degradation) in Fusarium coffeatum.
